Pathway: Steroid degradation - Mycobacterium saskatchewanense
KEGG pathway msak00984
Organism: Mycobacterium saskatchewanense (Prokaryotes > Bacteria > Actinomycetota > Mycobacterium)
Projected from a reference pathway through KEGG orthologs, so not all of it need apply to this organism.
Class: Metabolism > Xenobiotics biodegradation and metabolism

## Reactions
Cholesterol => Cholest-4-en-3-one. Cholesterol + Oxygen <=> Cholest-4-en-3-one + Hydrogen peroxide (R01459, EC 1.1.3.6). Catalysed by cholesterol oxidase: choD (MSAS_46540).
Cholest-4-en-3-one => Delta4-Dafachronic acid. Cholest-4-en-3-one + 6 Reduced ferredoxin + 6 H+ + 3 Oxygen <=> Delta4-Dafachronic acid + 6 Oxidized ferredoxin + 4 H2O (R11357, EC 1.14.15.29). Catalysed by cholest-4-en-3-one 26-monooxygenase: MSAS_51740, MSAS_07800, MSAS_28870.
Androstenedione => Androsta-1,4-diene-3,17-dione. Androstenedione + Acceptor <=> Androsta-1,4-diene-3,17-dione + Reduced acceptor (R09884, EC 1.3.99.4). Catalysed by 3-oxosteroid 1-dehydrogenase: MSAS_05480, MSAS_06230, MSAS_17210, MSAS_17660, MSAS_26520, MSAS_28780.
Androsta-1,4-diene-3,17-dione => 9alpha-Hydroxyandrosta-1,4-diene-3,17-dione. Androsta-1,4-diene-3,17-dione + 2 Reduced ferredoxin + 2 H+ + Oxygen <=> 9alpha-Hydroxyandrosta-1,4-diene-3,17-dione + 2 Oxidized ferredoxin + H2O (R09860, EC 1.14.15.30). Catalysed by 3-ketosteroid 9alpha-monooxygenase subunit A: MSAS_55210, MSAS_01950, MSAS_05490, kshA (MSAS_28680); 3-ketosteroid 9alpha-monooxygenase subunit B: hmp (MSAS_29180).
3-Hydroxy-9,10-secoandrosta-1,3,5(10)-triene-9,17-dione => 3,4-Dihydroxy-9,10-secoandrosta-1,3,5(10)-triene-9,17-dione. 3-Hydroxy-9,10-secoandrosta-1,3,5(10)-triene-9,17-dione + Reduced FMN + Oxygen <=> 3,4-Dihydroxy-9,10-secoandrosta-1,3,5(10)-triene-9,17-dione + FMN + H2O (R09819, EC 1.14.14.12). Catalysed by 3-hydroxy-9,10-secoandrosta-1,3,5(10)-triene-9,17-dione monooxygenase: MSAS_05600, MSAS_29170; 3-hydroxy-9,10-secoandrosta-1,3,5(10)-triene-9,17-dione monooxygenase reductase component: MSAS_29140.
3,4-Dihydroxy-9,10-secoandrosta-1,3,5(10)-triene-9,17-dione => 3-Hydroxy-5,9,17-trioxo-4,5:9,10-disecoandrosta-1(10),2-dien-4-oate. 3,4-Dihydroxy-9,10-secoandrosta-1,3,5(10)-triene-9,17-dione + Oxygen <=> 3-Hydroxy-5,9,17-trioxo-4,5:9,10-disecoandrosta-1(10),2-dien-4-oate (R04597, EC 1.13.11.25). Catalysed by 3,4-dihydroxy-9,10-secoandrosta-1,3,5(10)-triene-9,17-dione 4,5-dioxygenase: MSAS_05590, hsaC (MSAS_29150).
3-Hydroxy-5,9,17-trioxo-4,5:9,10-disecoandrosta-1(10),2-dien-4-oate => 3-[(3aS,4S,7aS)-7a-Methyl-1,5-dioxo-octahydro-1H-inden-4-yl]propanoate. 3-Hydroxy-5,9,17-trioxo-4,5:9,10-disecoandrosta-1(10),2-dien-4-oate + H2O <=> 3-[(3aS,4S,7aS)-7a-Methyl-1,5-dioxo-octahydro-1H-inden-4-yl]propanoate + (2Z,4Z)-2-Hydroxyhexa-2,4-dienoate (R09883, EC 3.7.1.17). Catalysed by 4,5:9,10-diseco-3-hydroxy-5,9,17-trioxoandrosta-1(10),2-diene-4-oate hydrolase: MSAS_13430, hsaD (MSAS_29160).
3-[(3aS,4S,7aS)-7a-Methyl-1,5-dioxo-octahydro-1H-inden-4-yl]propanoate => 3-[(3aS,4S,7aS)-7a-Methyl-1,5-dioxo-octahydro-1H-inden-4-yl]propanoyl-CoA. ATP + 3-[(3aS,4S,7aS)-7a-Methyl-1,5-dioxo-octahydro-1H-inden-4-yl]propanoate + CoA <=> AMP + Diphosphate + 3-[(3aS,4S,7aS)-7a-Methyl-1,5-dioxo-octahydro-1H-inden-4-yl]propanoyl-CoA (R10769, EC 6.2.1.41). Catalysed by HIP---CoA ligase: MSAS_25700, fadD3 (MSAS_29040).
Cholest-4-en-3-one => (25R)-3-Oxocholest-4-en-26-oate. Cholest-4-en-3-one + 6 Reduced [2Fe-2S] ferredoxin + 3 Oxygen <=> (25R)-3-Oxocholest-4-en-26-oate + 6 Oxidized [2Fe-2S] ferredoxin + 4 H2O (R11361, EC 1.14.15.28). Catalysed by cholest-4-en-3-one 26-monooxygenase: MSAS_28600.
Cholesterol => Cholest-4-en-3-one. Cholesterol + NAD+ <=> Cholest-4-en-3-one + NADH + H+ (R09920, EC 1.1.1.145, 5.3.3.1). Catalysed by 3beta-hydroxy-Delta5-steroid dehydrogenase / steroid Delta-isomerase: MSAS_22240.
5alpha-Androstane-3,17-dione => Androstenedione. 5alpha-Androstane-3,17-dione + Acceptor <=> Androstenedione + Reduced acceptor (R01834, EC 1.3.99.5). Catalysed by 3-oxo-5alpha-steroid 4-dehydrogenase: MSAS_06930.
5-Androstene-3,17-dione <=> Androstenedione (R09955, EC 5.3.3.1). Catalysed by steroid Delta-isomerase: MSAS_19910, MSAS_22410, MSAS_27730, MSAS_28660.
